Pathway: Chloroalkane and chloroalkene degradation - Sulfidibacter corallicola
KEGG pathway scor00625
Organism: Sulfidibacter corallicola (Prokaryotes > Bacteria > Acidobacteriota > Sulfidibacter)
The steps and any description are KEGG's general ones. This genome's genes are matched to them by orthology.
Class: Metabolism > Xenobiotics biodegradation and metabolism

[Reactions]
* trans-3-Chloro-2-propene-1-ol => trans-3-Chloroallyl aldehyde. trans-3-Chloro-2-propene-1-ol + NAD+ <=> trans-3-Chloroallyl aldehyde + NADH + H+ (R05233, EC 1.1.1.1). Catalysed by S-(hydroxymethyl)glutathione dehydrogenase / alcohol dehydrogenase: J3U87_09995.
* cis-3-Chloro-2-propene-1-ol => cis-3-Chloroallyl aldehyde. cis-3-Chloro-2-propene-1-ol + NAD+ <=> cis-3-Chloroallyl aldehyde + NADH + H+ (R05234, EC 1.1.1.1). Catalysed by S-(hydroxymethyl)glutathione dehydrogenase / alcohol dehydrogenase: J3U87_09995.
